EMBL GEMs Chthonomonas calidirosea T49: Methionine Metabolism
Organism: Chthonomonas calidirosea T49
19 reactions and 11 genes.
The model file names no subsystems; reactions are grouped by the subsystem or pathway that their identifiers have in BiGG, VMH, KEGG or MetaCyc, so a group may be only a fragment of its pathway.

reaction | equation | compartment | EC | gene rule | PMID
AHCi: Adenosylhomocysteinase | S-Adenosyl-L-homocysteine + H2O <=> Adenosine + L-Homocysteine | cytosol | 3.3.1.1 | WP_044950250.1 | -
METS: Methionine synthase | 5-Methyltetrahydrofolate + L-Homocysteine => H+ + L-Methionine + 5,6,7,8-Tetrahydrofolate | cytosol | 2.1.1.13 | WP_016481814.1 or WP_016481837.1 | -
METAT: Methionine adenosyltransferase | ATP + H2O + L-Methionine => S-Adenosyl-L-methionine + Phosphate + Diphosphate | cytosol | 2.5.1.6 | WP_016483935.1 | -
METGL: Methionine g lyase | H2O + L-Methionine => 2-Oxobutanoate + Ammonium + Methanethiol | cytosol | 4.4.1.11 | WP_016482616.1 or WP_016483399.1 | -
METOX1s: Methionine oxidation (spontaneous) | Hydrogen peroxide + L-Methionine => H2O + L-Methionine Sulfoxide | cytosol | - | none (spontaneous) | -
METSOXR1: L-methionine-S-oxide reductase | L-Methionine Sulfoxide + Reduced thioredoxin => H2O + L-Methionine + Oxidized thioredoxin | cytosol | 1.8.4.14 | WP_016481903.1 | -
METOX2s: Methionine oxidation 2 (spontaneous) | Hydrogen peroxide + L-Methionine => H2O + L-methionine-R-sulfoxide | cytosol | - | none (spontaneous) | -
METSOXR2: L-methionine-R-sulfoxide reductase | L-methionine-R-sulfoxide + Reduced thioredoxin => H2O + L-Methionine + Oxidized thioredoxin | cytosol | 1.8.4.14 | (WP_016481530.1 and WP_016481601.1) or (WP_016481601.1 and WP_016482457.1) | -
METS_1: METS | 5-Methyltetrahydrofolate + L-Homocysteine => L-Methionine + 5,6,7,8-Tetrahydrofolate | cytosol | 2.1.1.13 | WP_016481837.1 | -
AHCYSNS: S-adenosylhomocysteine nucleosidase | S-Adenosyl-L-homocysteine + H2O => Adenine + S-Ribosyl-L-homocysteine | cytosol | 3.2.2.9 | WP_081648214.1 | -
HSERTA: Homoserine O trans acetylase | Acetyl-CoA + L-Homoserine <=> CoA + O Acetyl L homoserine | cytosol | 2.3.1.31 | - | -
AHSERL2: O acetylhomoserine  thiol  lyase | Hydrogen sulfide + O Acetyl L homoserine => Acetate + H+ + L-Homocysteine | cytosol | 2.5.1.49 | WP_016483399.1 | -
METB1: Metb1 | L-Cysteine + O Acetyl L homoserine => Acetate + L-Cystathionine + H+ | cytosol | 2.5.1.48 | WP_016482616.1 or WP_016483399.1 | -
CYSTGL: Cystathionine g lyase | L-Cystathionine + H2O => 2-Oxobutanoate + L-Cysteine + Ammonium | cytosol | 4.4.1.1 | WP_016483399.1 | -
SHSL1: O-succinylhomoserine lyase (L-cysteine) | L-Cysteine + O-Succinyl-L-homoserine => L-Cystathionine + H+ + Succinate | cytosol | 2.5.1.48 | WP_016482616.1 or WP_016483399.1 | -
CYSTL: Cystathionine b-lyase | L-Cystathionine + H2O => L-Homocysteine + Ammonium + Pyruvate | cytosol | 4.4.1.8 | WP_016483399.1 | -
HSST: Homoserine O-succinyltransferase | L-Homoserine + Succinyl-CoA => CoA + O-Succinyl-L-homoserine | cytosol | 2.3.1.46 | - | -
SHSL2r: O-succinylhomoserine lyase (H2S) | Hydrogen sulfide + O-Succinyl-L-homoserine => H+ + L-Homocysteine + Succinate | cytosol | 2.5.1.48 | WP_016482616.1 or WP_016483399.1 | -
SHSL4r: O succinylhomoserine lyase  elimination   reversible | H2O + O-Succinyl-L-homoserine => 2-Oxobutanoate + H+ + Ammonium + Succinate | cytosol | 4.2.99.9 | WP_016482616.1 or WP_016483399.1 | -

Genes: WP_044950250.1, WP_081648214.1, WP_016483399.1, WP_016483935.1, WP_016482616.1, WP_016481814.1, WP_016481837.1, WP_016481903.1, WP_016481530.1, WP_016481601.1, WP_016482457.1